EMBL GEMs Gordonia paraffinivorans NBRC 108238: genome-scale metabolic model of Gordonia paraffinivorans NBRC 108238
Built automatically with CarveMe from the RefSeq genome (Machado et al. 2018, PMID 30192979).

The model has 1296 reactions, 922 metabolites and 818 genes. Metabolites by compartment: cytosol 689, periplasm 121, extracellular space 112.
The model file names no subsystems; reactions are grouped by the subsystem or pathway that their identifiers have in BiGG, VMH, KEGG or MetaCyc, so a group may be only a fragment of its pathway.

Subsystems (reactions, genes):
- Cofactor and Prosthetic Group Biosynthesis: 119, 115
- Exchange and demand reactions: 112, 0
- Transport, Inner Membrane: 100, 48
- Nucleotide Salvage Pathway: 83, 54
- Alternate Carbon Metabolism: 81, 66
- Transport: 61, 58
- Glycerophospholipid metabolism: 58, 18
- Cell Envelope Biosynthesis: 55, 44
- Membrane Lipid Metabolism: 38, 32
- Inorganic Ion Transport and Metabolism: 35, 15
- Transport, Outer Membrane Porin: 32, 0
- Arginine and proline metabolism: 29, 30
- Transport, extracellular: 29, 20
- Glycolysis / Gluconeogenesis: 23, 29
- Purine and Pyrimidine Biosynthesis: 22, 24
- Tyrosine, Tryptophan, and Phenylalanine Metabolism: 20, 20
- Reactions with no subsystem: 19, 14
- Methionine Metabolism: 18, 16
- Oxidative Phosphorylation: 17, 29
- Folate Metabolism: 15, 12
- Valine, leucine, and isoleucine metabolism: 14, 15
- Citric Acid Cycle: 14, 22
- Pyruvate metabolism: 13, 20
- Threonine and Lysine Metabolism: 12, 15
- Histidine metabolism: 11, 12
- Fatty Acid Metabolism: 11, 8
- Murein Recycling: 10, 11
- Redox Metabolism: 9, 12
- Pentose phosphate pathway: 9, 7
- Cysteine Metabolism: 8, 12
- Phosphate and sulfur: 8, 2
- Anaplerotic Reactions: 8, 8
- Carbohydrates and related molecules: 7, 2
- Glycine and Serine Metabolism: 7, 9
- Murein Biosynthesis: 7, 4
- Vitamins and Cofactor Biosynthesis: 6, 4
- Alanine and Aspartate Metabolism: 6, 11
- Sulfur metabolism: 6, 4
- Nitrogen metabolism: 6, 4
- Lysine metabolism: 6, 7
- Transport, Outer Membrane: 6, 0
- Glutamate metabolism: 6, 15
- Lipids: 5, 5
- Tyrosine metabolism: 4, 2
- Amino acids and related molecules: 4, 3
- Methylglyoxal Metabolism: 4, 6
- Aromatic Compound degradation: 4, 3
- Polyprenyl Metabolism: 4, 1
- Fatty acid activation: 4, 6
- Lipopolysaccharide Biosynthesis / Recycling: 4, 0
- 4 hydroxyphenylacetate catabolism: 3, 1
- Fatty Acid Degradation: 3, 7
- Butanoate metabolism: 3, 3
- Nucleotide Metabolism: 3, 3
- TCA cycle: 3, 6
- Amino Acid Metabolism: 3, 5
- Glycine, serine and threonine metabolism: 3, 4
- Pyrimidine metabolism: 3, 2
- Valine, leucine and isoleucine degradation: 3, 4
- Membrane bioenergetics: 3, 3
- Central Metabolism: 3, 5
- PHAs Metabolism: 2, 1
- Propanoate metabolism: 2, 9
- Purine synthesis: 2, 1
- Purine metabolism: 2, 1
- Riboflavin metabolism: 2, 2
- Galactose metabolism: 2, 0
- Glyoxylate and dicarboxylate metabolism: 2, 5
- Glyoxylate Metabolism: 2, 2
- Putative Transporters: 2, 1
- Glycine, serine, alanine, and threonine metabolism: 2, 2
- Starch and sucrose metabolism: 2, 2
- Sugar Metabolism: 2, 2
- NAD Metabolism: 2, 1
- Biomass and maintenance functions: 2, 3
- Gluconeogenesis: 2, 1
- Respiration: 2, 2
- Cofactor Metabolism: 2, 2
- Benzoate degradation: 1, 2
- Urea cycle and metabolism of amino groups: 1, 1
- Aminosugars metabolism: 1, 1
- Carbohydrate Metabolism: 1, 0
- Thiamine metabolism: 1, 1
- IMP Biosynthesis: 1, 2
- Ubiquinone Biosynthesis: 1, 1
- beta-Alanine metabolism: 1, 0
- Alternate Carbon and Nitrogen source, Amines and Polyamines Metabolism: 1, 2
- Other Amino Acid Metabolism: 1, 1
- Folate biosynthesis: 1, 0
- UTP/CTP de novo Synthesis: 1, 1
- Methane metabolism: 1, 2
- Wood Ljungadhl Pathway: 1, 1
- Photosynthesis: 1, 0
- One carbon pool by folate: 1, 1
- Glycerolipid metabolism: 1, 2
- Calvin cycle/Pentose phosphate pathway: 1, 1
- Glutathione metabolism: 1, 2
- Terpenoid backbone biosynthesis: 1, 1
- Citrate cycle (TCA cycle): 1, 1
- Channel-type facilitator: 1, 3
- Fructose and mannose metabolism: 1, 1
- Inositol phosphate metabolism: 1, 2
- 1 2 Propanediol Catabolism: 1, 1
- Inositol Metabolism: 1, 1
- Nicotinate and nicotinamide metabolism: 1, 1
- Other: 1, 0
- Nitrite metabolism: 1, 1
- CoA Biosynthesis: 1, 1
- Vitamin B6 metabolism: 1, 1
- Pyridoxine Metabolism: 1, 1
- Nucleotides: 1, 2
- Oxidoreduction of electron transfer metabolites: 1, 1
- Energy Metabolism: 1, 1
- Cofactor and Prosthetic Group Metabolism: 1, 4
- Tryptophan metabolism: 1, 2
- UREA CYCLE: 1, 3
- Transport, ABC system: 1, 5
- Nucleotides and nucleic acids: 1, 4

Biomass reaction Biomass reaction: 0.000215957 10-Formyltetrahydrofolate + 0.497466 L-Alanine + 0.000215957 S-Adenosyl-L-methionine + 0.286451 L-Arginine + 0.233442 L-Asparagine + 0.233442 L-Aspartate + 52.4155 ATP + 0.00504062 Calcium + 0.00504062 Chloride + 0.000557809 Coenzyme A + 9.68419e-05 Co2+ + 0.129292 CTP + 0.000686609 Cu2+ + 0.0886878 L-Cysteine + 0.0253397 DATP + 0.0261638 DCTP + 0.0261638 DGTP + 0.0253397 DTTP + 0.000215957 Flavin adenine dinucleotide oxidized + 0.00650293 Fe2+ + 0.00756142 Fe3+ + 0.254849 L-Glutamine + 0.254849 L-Glutamate + 0.59329 Glycine + 0.208303 GTP + 47.0666 H2O + 0.0917461 L-Histidine + 0.281354 L-Isoleucine + 0.189029 Potassium + 0.436303 L-Leucine + 0.332324 L-Lysine + 0.148832 L-Methionine + 0.00840103 Magnesium + 0.000215957 5,10-Methylenetetrahydrofolate + 0.000669178 Mn2+ + 9.68419e-05 Menaquinol 8 + 0.00177318 Nicotinamide adenine dinucleotide + 0.000432883 Nicotinamide adenine dinucleotide phosphate + 0.179414 L-Phenylalanine + 0.214074 L-Proline + 0.000215957 Pyridoxal 5'-phosphate + 0.000215957 Riboflavin + 0.208977 L-Serine + 0.004201 Sulfate + 0.000215957 5,6,7,8-Tetrahydrofolate + 0.000215957 Thiamine diphosphate + 0.245675 L-Threonine + 0.0550478 L-Tryptophan + 0.133541 L-Tyrosine + 0.0968419 Undecaprenyl-diphospho-N-acetylmuramoyl-(N-acetylglucosamine)-L-ala-D-glu-meso-2,6-diaminopimeloyl-D-ala-D-ala + 0.139553 UTP + 0.409798 L-Valine + 0.000330231 Zinc => 52.2462 ADP + 52.2462 H+ + 52.242 Phosphate + 0.749462 Diphosphate